Organism: Caballeronia pedi. Proteins placed by automatic annotation (unreviewed entries).

Sub-pathway: ADP-L-glycero-beta-D-manno-heptose from D-glycero-beta-D-manno-heptose 7-phosphate
Step 4 of 4: ADP-glyceromanno-heptose 6-epimerase (EC 5.1.3.20). Genes: hldD (AWB80_07299, A0A158DSC8)
  ADP-D-glycero-beta-D-manno-heptose = ADP-L-glycero-beta-D-manno-heptose [RHEA:17577]

Pathway: ADP-L-glycero-beta-D-manno-heptose biosynthesis (nucleotide-sugar biosynthesis) in Caballeronia pedi.
